Vesicle trafficking > post-Golgi trafficking > clathrin coated vesicle (CCV) machinery > TPLATE cargo co-adaptor complex > component TPLATE
Secale cereale, MapMan bin assignment (PLAZA 5.0)

Identifier: 22.3.1.7.1
Parent bin: Vesicle trafficking > post-Golgi trafficking > clathrin coated vesicle (CCV) machinery > TPLATE cargo co-adaptor complex

Genes assigned to this bin (4):
GWHGASIY018719, GWHGASIY018726, GWHGASIY018764, GWHGASIY018999
